Organism: Lotus japonicus
Source: MapMan bin assignment (PLAZA 5.0)

Core components (12):
Lj1g0012897, Lj1g0015597, Lj3g0011048, Lj1g0027423, Lj1g0008692, Lj3g0005948, Lj4g0011261, Lj4g0004076, Lj5g0021522, Lj5g0023325, Lj1g0000165, Lj3g0017682

Associated factors (17):
Lj1g0009689, Lj1g0011343, Lj1g0017168, Lj3g0007501, Lj3g0021436, Lj3g0024939, Lj3g0026099, Lj3g0026170, Lj3g0027080, Lj4g0006736, Lj4g0017718, Lj5g0001934, Lj5g0027904, Lj6g0000203, Lj6g0002887, Lj6g0008648, LjContig00141g0014835

MapMan bin: Chromatin organisation > post-translational histone modification > PRC1 bifunctional histone ubiquitination and methylation reader complex
Identifier: 12.3.6
Parent bin: Chromatin organisation > post-translational histone modification
Child terms with annotated genes: Chromatin organisation > post-translational histone modification > PRC1 bifunctional histone ubiquitination and methylation reader complex > core components (12); Chromatin organisation > post-translational histone modification > PRC1 bifunctional histone ubiquitination and methylation reader complex > associated factors (17)
